Pathway: DNA replication - Bartonella schoenbuchensis
KEGG pathway bsch03030
Organism: Bartonella schoenbuchensis (Prokaryotes > Bacteria > Alphaproteobacteria > Bartonella)
Genes are placed on KEGG's reference pathway by orthology. The organism may not use every step.
Only part of this genome's gene assignments is listed here.
Class: Genetic Information Processing > Replication and repair

Genes
- ligA (AAJP84_00615): DNA ligase (NAD+) [K01972; EC 6.5.1.2]
- dnaG (AAJP84_00465): DNA primase [K02316; EC 2.7.7.101]
- polA (AAJP84_05215): DNA polymerase I [K02335; EC 2.7.7.7]
- dnaE (AAJP84_01095): DNA polymerase III subunit alpha [K02337; EC 2.7.7.7]
- dnaN (AAJP84_04730): DNA polymerase III subunit beta [K02338; EC 2.7.7.7]
- holA (AAJP84_05425): DNA polymerase III subunit delta [K02340; EC 2.7.7.7]
- dnaQ (AAJP84_05220): DNA polymerase III subunit epsilon [K02342; EC 2.7.7.7]
- rnhA (AAJP84_03570): ribonuclease HI [K03469; EC 3.1.26.4]
